A KEGG organism pathway
Organism: Pantoea stewartii subsp. stewartii (Prokaryotes > Bacteria > Enterobacteria > Pantoea)
The steps and any description are KEGG's general ones. This genome's genes are matched to them by orthology.

[Reactions]
L-Aspartate => 4-Phospho-L-aspartate. ATP + L-Aspartate <=> ADP + 4-Phospho-L-aspartate (R00480, EC 2.7.2.4). Catalysed by aspartate kinase: DSJ_03025; bifunctional aspartokinase / homoserine dehydrogenase 1: DSJ_05960; bifunctional aspartokinase / homoserine dehydrogenase 2: DSJ_02735.
Sulfate => Adenylyl sulfate. ATP + Sulfate <=> Diphosphate + Adenylyl sulfate (R00529, EC 2.7.7.4). Catalysed by sulfate adenylyltransferase subunit 1: DSJ_05260; sulfate adenylyltransferase subunit 2: DSJ_05255.
Pyruvate + L-Aspartate 4-semialdehyde => (2S,4S)-4-Hydroxy-2,3,4,5-tetrahydrodipicolinate. L-Aspartate 4-semialdehyde + Pyruvate <=> (2S,4S)-4-Hydroxy-2,3,4,5-tetrahydrodipicolinate + H2O (R10147, EC 4.3.3.7). Catalysed by 4-hydroxy-tetrahydrodipicolinate synthase: DSJ_07695, DSJ_25535.
(2S,4S)-4-Hydroxy-2,3,4,5-tetrahydrodipicolinate => 2,3,4,5-Tetrahydrodipicolinate. 2,3,4,5-Tetrahydrodipicolinate + NAD+ + H2O <=> (2S,4S)-4-Hydroxy-2,3,4,5-tetrahydrodipicolinate + NADH + H+ (R04198, EC 1.17.1.8). Catalysed by 4-hydroxy-tetrahydrodipicolinate reductase: DSJ_06040.
(2S,4S)-4-Hydroxy-2,3,4,5-tetrahydrodipicolinate => 2,3,4,5-Tetrahydrodipicolinate. 2,3,4,5-Tetrahydrodipicolinate + NADP+ + H2O <=> (2S,4S)-4-Hydroxy-2,3,4,5-tetrahydrodipicolinate + NADPH + H+ (R04199, EC 1.17.1.8). Catalysed by 4-hydroxy-tetrahydrodipicolinate reductase: DSJ_06040.

[Other genes on the map]
DSJ_01120: aspartate-semialdehyde dehydrogenase [K00133; EC 1.2.1.11]

Name of this pathway: Monobactam biosynthesis - Pantoea stewartii subsp. stewartii
KEGG pathway pstw00261
Class: Metabolism > Biosynthesis of other secondary metabolites
